Aromatic Compounds Degradation, B Ketoadipate pathway in Maledivibacter halophilus M1
Subsystem of EMBL GEMs Maledivibacter halophilus M1, a genome-scale metabolic model of Maledivibacter halophilus M1. It holds 5 reactions and 2 genes.
The model file names no subsystems; reactions are grouped by the subsystem or pathway that their identifiers have in BiGG, VMH, KEGG or MetaCyc, so a group may be only a fragment of its pathway.

- O2 + Catechol → 2 H+ + Cis,cis-Muconate in the cytosol. Catechol 1,2-dioxygenase; (EC 1.13.11.1), no gene assigned.
- H+ + Cis,cis-Muconate ⇌ Mucolactone in the cytosol. Muconate cycloisomerase (EC 5.5.1.1), encoded by WP_079494013.1.
- Mucolactone ⇌ 5-Oxo-4,5-dihydrofuran-2-acetate in the cytosol. Mucolactone isomerase (EC 5.3.3.4), no gene assigned.
- H2O + 5-Oxo-4,5-dihydrofuran-2-acetate → H+ + 3-Oxoadipate in the cytosol. 3-oxoadipate enol-lactone hydrolase (EC 3.1.1.24), encoded by WP_079491416.1.
- Succinyl-CoA + 3-Oxoadipate → 3-Oxoadipyl-CoA + Succinate in the cytosol. 3-oxoadipate CoA-transferase (EC 2.8.3.6), no gene assigned.